One subsystem of EMBL GEMs Giesbergeria anulus ATCC 35958, a genome-scale metabolic model of Giesbergeria anulus ATCC 35958: 81 reactions and 2 genes.
The model file names no subsystems; reactions are grouped by the subsystem or pathway that their identifiers have in BiGG, VMH, KEGG or MetaCyc, so a group may be only a fragment of its pathway.

- Acetate [extracellular space] <=> Acetate [periplasm]. Acetate transport via diffusion (extracellular to periplasm), encoded by WP_091455424.1.
- D-Alanyl-D-alanine [extracellular space] <=> D-Alanyl-D-alanine [periplasm]. D-alanyl-D-alanine (DalaDala) transport via diffusion (extracellular to periplasm), no gene assigned.
- AMP [extracellular space] <=> AMP [periplasm]. AMP transport via diffusion (extracellular to periplasm), no gene assigned.
- L-Arginine [extracellular space] <=> L-Arginine [periplasm]. L-arginine transport via diffusion (extracellular to periplasm), no gene assigned.
- L-Asparagine [extracellular space] <=> L-Asparagine [periplasm]. L-asparagine transport via diffusion (extracellular to periplasm), no gene assigned.
- Arsenite [extracellular space] <=> Arsenite [periplasm]. Arsenite transport via diffusion (extracellular to periplasm), no gene assigned.
- Butanesulfonate [extracellular space] <=> Butanesulfonate [periplasm]. Butanesulfonate transport via diffusion (extracellular to periplasm), encoded by WP_091455424.1.
- Butyrate (n-C4:0) [extracellular space] <=> Butyrate (n-C4:0) [periplasm]. Butyrate transport via diffusion (extracellular to periplasm), encoded by WP_091455424.1.
- Calcium [extracellular space] <=> Calcium [periplasm]. Calcium (Ca+2) transport via diffusion (extracellular to periplasm) (EC 3.6.3.8), encoded by WP_091455424.1.
- Cadmium [extracellular space] <=> Cadmium [periplasm]. Cadmium (Cd+2) transport via diffusion (extracellular to periplasm), encoded by WP_091455424.1.
- Chloride [extracellular space] <=> Chloride [periplasm]. Chloride (Cl-1) transport via diffusion (extracellular to periplasm), encoded by WP_091455424.1.
- CMP [extracellular space] <=> CMP [periplasm]. CMP transport via diffusion (extracellular to periplasm), no gene assigned.
- CO2 [extracellular space] <=> CO2 [periplasm]. CO2 transport via diffusion (extracellular to periplasm), encoded by WP_091455424.1.
- Co2+ [extracellular space] <=> Co2+ [periplasm]. Cobalt (Co+2) transport via diffusion (extracellular to periplasm), encoded by WP_091455424.1.
- Cu2+ [extracellular space] <=> Cu2+ [periplasm]. Copper (Cu+2) transport via diffusion (extracellular to periplasm), encoded by WP_091455424.1.
- Cu+ [extracellular space] <=> Cu+ [periplasm]. Copper (Cu+1) transport via diffusion (extracellular to periplasm), encoded by WP_091455424.1.
- Cytidine [extracellular space] <=> Cytidine [periplasm]. Cytidine transport via diffusion (extracellular to periplasm), no gene assigned.
- DAMP [extracellular space] <=> DAMP [periplasm]. DAMP transport via diffusion (extracellular to periplasm), no gene assigned.
- Decanoate (n-C10:0) [extracellular space] <=> Decanoate (n-C10:0) [periplasm]. Decanoate transport via diffusion (extracellular to periplasm), no gene assigned.
- DCMP [extracellular space] <=> DCMP [periplasm]. DCMP transport via diffusion (extracellular to periplasm), no gene assigned.
- DGMP [extracellular space] <=> DGMP [periplasm]. DGMP transport via diffusion (extracellular to periplasm), no gene assigned.
- Deoxyguanosine [extracellular space] <=> Deoxyguanosine [periplasm]. Deoxyguanosine transport via diffusion (extracellular to periplasm), no gene assigned.
- D-Lactate [extracellular space] <=> D-Lactate [periplasm]. D-lactate transport via diffusion (extracellular to periplasm), no gene assigned.
- DTMP [extracellular space] <=> DTMP [periplasm]. DTMP transport via diffusion (extracellular to periplasm), no gene assigned.
- Ethanesulfonate [extracellular space] <=> Ethanesulfonate [periplasm]. Ethanesulfonate transport via diffusion (extracellular to periplasm), encoded by WP_091455424.1.
- Ethanol [extracellular space] <=> Ethanol [periplasm]. Ethanol transport via diffusion (extracellular to periplasm), encoded by WP_091455424.1.
- Fe2+ [extracellular space] <=> Fe2+ [periplasm]. Iron (II) transport via diffusion (extracellular to periplasm), encoded by WP_091455424.1.
- Fe3+ [extracellular space] <=> Fe3+ [periplasm]. Iron (III) transport via diffusion (extracellular to periplasm), encoded by WP_091455424.1.
- Formate [extracellular space] <=> Formate [periplasm]. Formate transport via diffusion (extracellular to periplasm), encoded by WP_091455424.1.
- Fumarate [extracellular space] <=> Fumarate [periplasm]. Fumarate transport via diffusion (extracellular to periplasm), no gene assigned.
- Sn-Glycero-3-phosphoethanolamine [extracellular space] <=> Sn-Glycero-3-phosphoethanolamine [periplasm]. Glycero-3-phosphoethanolamine transport via diffusion (extracellular to periplasm), no gene assigned.
- D-Glucuronate [extracellular space] <=> D-Glucuronate [periplasm]. D-glucuronat transport via diffusion (extracellular to periplasm), encoded by WP_091455424.1.
- L-Glutamine [extracellular space] <=> L-Glutamine [periplasm]. L-glutamine transport via diffusion (extracellular to periplasm), no gene assigned.
- Glycerol [extracellular space] <=> Glycerol [periplasm]. Glycerol transport via diffusion (extracellular to periplasm), encoded by WP_091455424.1.
- GMP [extracellular space] <=> GMP [periplasm]. GMP transport via diffusion (extracellular to periplasm), no gene assigned.
- Guanosine [extracellular space] <=> Guanosine [periplasm]. Guanosine transport via diffusion (extracellular to periplasm), no gene assigned.
- H2O [extracellular space] <=> H2O [periplasm]. H2O transport via diffusion (extracellular to periplasm), encoded by WP_091452292.1 or WP_091455424.1 (can also be spontaneous).
- H2 [extracellular space] <=> H2 [periplasm]. Hydrogen transport via diffusion (extracellular to periplasm), encoded by WP_091455424.1.
- L-Histidine [extracellular space] <=> L-Histidine [periplasm]. L-histidine transport via diffusion (extracellular to periplasm), no gene assigned.
- H+ [extracellular space] <=> H+ [periplasm]. Proton transport via diffusion (extracellular to periplasm), encoded by WP_091455424.1.
- Hexanoate (n-C6:0) [extracellular space] <=> Hexanoate (n-C6:0) [periplasm]. Hexanoate transport via diffusion (extracellular to periplasm), no gene assigned.
- Hypoxanthine [extracellular space] <=> Hypoxanthine [periplasm]. Hypoxanthine transport via diffusion (extracellular to periplasm), encoded by WP_091455424.1.
- L-Isoleucine [extracellular space] <=> L-Isoleucine [periplasm]. L-isoleucine transport via diffusion (extracellular to periplasm), encoded by WP_091455424.1.
- IMP [extracellular space] <=> IMP [periplasm]. IMP transport via diffusion (extracellular to periplasm), no gene assigned.
- Isethionic acid [extracellular space] <=> Isethionic acid [periplasm]. Isethionate transport via diffusion (extracellular to periplasm), encoded by WP_091455424.1.
- Potassium [extracellular space] <=> Potassium [periplasm]. Potassium transport via diffusion (extracellular to periplasm), encoded by WP_091455424.1.
- L-Leucine [extracellular space] <=> L-Leucine [periplasm]. L-leucine transport via diffusion (extracellular to periplasm), encoded by WP_091455424.1.
- L-Lactate [extracellular space] <=> L-Lactate [periplasm]. L-lactate transport via diffusion (extracellular to periplasm), no gene assigned.
- L-Lysine [extracellular space] <=> L-Lysine [periplasm]. L-lysine transport via diffusion (extracellular to periplasm), encoded by WP_091455424.1.
- D-Malate [extracellular space] <=> D-Malate [periplasm]. D-Malate transport via diffusion (extracellular to periplasm), no gene assigned.
- L-Malate [extracellular space] <=> L-Malate [periplasm]. Malate transport via diffusion (extracellular to periplasm), no gene assigned.
- Methanol [extracellular space] <=> Methanol [periplasm]. Methanol transport via diffusion (extracellular to periplasm), encoded by WP_091455424.1.
- Magnesium [extracellular space] <=> Magnesium [periplasm]. Magnesium (Mg+2) transport via diffusion (extracellular to periplasm), encoded by WP_091455424.1.
- Mn2+ [extracellular space] <=> Mn2+ [periplasm]. Manganese (Mn+2) transport via diffusion (extracellular to periplasm), encoded by WP_091455424.1.
- Molybdate [extracellular space] <=> Molybdate [periplasm]. Molybdate transport via diffusion (extracellular to periplasm), encoded by WP_091455424.1.
- Methanesulfonate [extracellular space] <=> Methanesulfonate [periplasm]. Methanesulfonate transport via diffusion (extracellular to periplasm), encoded by WP_091455424.1.
- Sodium [extracellular space] <=> Sodium [periplasm]. Sodium transport via diffusion (extracellular to periplasm), encoded by WP_091455424.1.
- Ammonium [extracellular space] <=> Ammonium [periplasm]. Ammonia transport via diffusion (extracellular to periplasm), encoded by WP_091455424.1 (can also be spontaneous).
- Nickel [extracellular space] <=> Nickel [periplasm]. Nickel transport via diffusion (extracellular to periplasm), encoded by WP_091455424.1.
- Nitrite [extracellular space] <=> Nitrite [periplasm]. Nitrite transport via diffusion (extracellular to periplasm), encoded by WP_091455424.1.
- Nitrate [extracellular space] <=> Nitrate [periplasm]. Nitrate transport via diffusion (extracellular to periplasm), encoded by WP_091455424.1.
- Oxaloacetate [extracellular space] <=> Oxaloacetate [periplasm]. Oxaloacetate transport via diffusion extracellular to periplasm (EC 5.3.2.2), no gene assigned.
- Octanoate (n-C8:0) [extracellular space] <=> Octanoate (n-C8:0) [periplasm]. Octanoate transport via diffusion (extracellular to periplasm), no gene assigned.
- Orotate [extracellular space] <=> Orotate [periplasm]. Orotate transport via diffusion (extracellular to periplasm), no gene assigned.
- Phosphate [extracellular space] <=> Phosphate [periplasm]. Phosphate transport via diffusion (extracellular to periplasm), encoded by WP_091455424.1.
- Propionate (n-C3:0) [extracellular space] <=> Propionate (n-C3:0) [periplasm]. Propionate transport via diffusion, encoded by WP_091455424.1.
- L-Prolinylglycine [extracellular space] <=> L-Prolinylglycine [periplasm]. L-Prolinylglycine transport via diffusion (extracellular to periplasm), no gene assigned.
- L-Proline [extracellular space] <=> L-Proline [periplasm]. L-proline transport via diffusion (extracellular to periplasm), no gene assigned.
- Pyruvate [extracellular space] <=> Pyruvate [periplasm]. Pyruvate transport via diffusion (extracellular to periplasm), encoded by WP_091455424.1.
- Sulfite [extracellular space] <=> Sulfite [periplasm]. Sulfite transport via diffusion (extracellular to periplasm), encoded by WP_091455424.1.
- Sulfate [extracellular space] <=> Sulfate [periplasm]. Sulfate transport via diffusion (extracellular to periplasm), encoded by WP_091455424.1.
- Sulfoacetate [extracellular space] <=> Sulfoacetate [periplasm]. Sulfoaceate transport via diffusion (extracellular to periplasm), encoded by WP_091455424.1.
- D-tartrate [extracellular space] <=> D-tartrate [periplasm]. D-tartrate transport via diffusion (extracellular to periplasm), no gene assigned.
- Taurine [extracellular space] <=> Taurine [periplasm]. Taurine transport via diffusion (extracellular to periplasm), encoded by WP_091455424.1.
- L-Threonine [extracellular space] <=> L-Threonine [periplasm]. L-threonine transport via diffusion (extracellular to periplasm), no gene assigned.
- Thiosulfate [extracellular space] <=> Thiosulfate [periplasm]. Thiosulfate transport via diffusion (extracellular to periplasm), encoded by WP_091455424.1.
- UMP [extracellular space] <=> UMP [periplasm]. UMP transport via diffusion (extracellular to periplasm), no gene assigned.
- L-Valine [extracellular space] <=> L-Valine [periplasm]. L-valine transport via diffusion (extracellular to periplasm), encoded by WP_091455424.1.
- Xanthosine 5'-phosphate [extracellular space] <=> Xanthosine 5'-phosphate [periplasm]. XMP transport via diffusion (extracellular to periplasm), no gene assigned.
- Xanthosine [extracellular space] <=> Xanthosine [periplasm]. Xanthosine transport via diffusion (extracellular to periplasm), no gene assigned.
- Zinc [extracellular space] <=> Zinc [periplasm]. Zinc (Zn+2) transport via diffusion (extracellular to periplasm), encoded by WP_091455424.1.

Genes: WP_091455424.1, WP_091452292.1

Subsystem: Transport, Outer Membrane Porin